Carbohydrate-active enzymes of one genome, by CAZy family (locus or protein name [GenBank protein]).
Glycoside Hydrolases (GH) in 17 proteins; GlycosylTransferases (GT) in 34 proteins; Polysaccharide Lyases (PL) in 2 proteins; Carbohydrate Esterases (CE) in 3 proteins; Carbohydrate-Binding Modules (CBM) in 4 proteins

GH3 (1): VY92_008535 (NagZ) [QLD65378.1]
GH19 (1): VY92_002430 [QLD64297.1]
GH23 (3): VY92_010795 (MltC) [QLD65757.1]; VY92_005270 [QLD64812.1]; VY92_007420 (MltF) [QLD65184.1]
GH24 (1): VY92_001040 [QLD64049.1]
GH31 (1): VY92_006170 [QLD64966.1]
GH32 (1): VY92_005445 [QLD64844.1]
GH77 (1): VY92_003920 (MalQ) [QLD64569.1]
GH102 (1): VY92_006065 (MltA) [QLD66111.1]
GH103 (1): VY92_005580 [QLD64869.1]
GH105 (1): VY92_006380 [QLD65004.1]
GH154 (1): VY92_006420 [QLD66115.1]
GHnc (2): VY92_010595 [QLD65723.1]; VY92_008595 (MltG) [QLD65390.1]
GT2 (7): VY92_005590 [QLD64871.1]; VY92_001220 [QLD64081.1]; VY92_001240 (fragment) [QLD64085.1]; VY92_003865 [QLD64558.1]; VY92_009560 [QLD65545.1]; VY92_005585 [QLD64870.1]; VY92_000130 [QLD63886.1]
GT5 (1): VY92_003900 (GlgA) [QLD64565.1]
GT9 (5): VY92_004525 [QLD64676.1]; VY92_011790 [QLD65933.1]; VY92_009555 [QLD65544.1]; VY92_012055 (WaaF) [QLD65981.1]; VY92_012060 (RfaC) [QLD65982.1]
GT10 (1): VY92_009035 (fragment) [QLD65461.1]
GT19 (1): VY92_001380 (LpxB) [QLD66061.1]
GT25 (4): VY92_004530 [QLD64677.1]; VY92_009025 [QLD65460.1]; VY92_005600 [QLD64873.1]; VY92_004535 [QLD66093.1]
GT28 (1): VY92_006580 (MurG) [QLD65040.1]
GT30 (1): VY92_011615 (WaaA) [QLD65903.1]
GT32 (1): VY92_008895 [QLD65437.1]
GT35 (1): VY92_003895 [QLD64564.1]
GT45 (1): VY92_001230 [QLD64083.1]
GT51 (3): VY92_007500 [QLD65198.1]; VY92_005280 (MtgA) [QLD64814.1]; VY92_006000 (MrcB) [QLD64934.1]
GT80 (2): VY92_002500 [QLD64311.1]; VY92_002505 [QLD64312.1]
GT107+GT107 (1): VY92_001250 [QLD64087.1]
GT119 (2): VY92_006585 (FtsW) [QLD65041.1]; VY92_006755 (RodA) [QLD65070.1]
GT121 (1): VY92_000135 [QLD63887.1]
GT129 (1): VY92_005595 [QLD64872.1]
PL8 (2): VY92_002865 [QLD64379.1]; VY92_011985 [QLD66177.1]
CE9 (2): VY92_001275 (NagA) [QLD64091.1]; VY92_006350 (NagA) [QLD64998.1]
CE11 (1): VY92_006550 (LpxC) [QLD65034.1]
CBM48+GH13 (2): VY92_003910 (GlgX) [QLD64567.1]; VY92_003915 (GlgB) [QLD64568.1]
CBM50 (1): VY92_008295 [QLD65331.1]
CBM50+CBM50 (1): VY92_005465 [QLD64848.1]

Name of this entry: Avibacterium paragallinarum AVPG2015.